Malonyl-CoA biosynthesis in Pustulibacterium marinum

Class: Lipid metabolism. Proteins placed by automatic annotation (unreviewed entries).

Sub-pathway: malonyl-CoA from acetyl-CoA
Step 1 of 1: biotin carboxylase (EC 6.3.4.14). Genes: SAMN05216480_101226 (A0A1I7EUJ0)
  N(6)-biotinyl-L-lysyl-[protein] + hydrogencarbonate + ATP = N(6)-carboxybiotinyl-L-lysyl-[protein] + ADP + phosphate + H(+) [RHEA:13501]
Step 1 of 1: acetyl-CoA carboxytransferase (EC 2.1.3.15). Genes: accA (SAMN05216480_102113, A0A1I7FQ05), accD (SAMN05216480_103259, A0A1I7G721)
  N(6)-carboxybiotinyl-L-lysyl-[protein] + acetyl-CoA = N(6)-biotinyl-L-lysyl-[protein] + malonyl-CoA [RHEA:54728]

Not placed at a step:
Other members. Genes: SAMN05216480_11856 (A0A1I7INT0)
